Organism: Saccharum spontaneum
Source: MapMan bin assignment (PLAZA 5.0)

Genes assigned to this bin (4):
Sspon.06G0002940-1A, Sspon.06G0002940-2B, Sspon.06G0002940-3C, Sspon.06G0002940-4D

MapMan bin: Protein homeostasis > ubiquitin-proteasome system > membrane-associated protein degradation > ER-associated protein degradation (ERAD) > substrate processing > deubiquinating protease (OTU1)
Identifier: 19.2.4.2.3.3
Parent bin: Protein homeostasis > ubiquitin-proteasome system > membrane-associated protein degradation > ER-associated protein degradation (ERAD) > substrate processing
